MapMan bin: Protein modification > phosphorylation > protein serine/threonine phosphatase superfamily > PPP Fe-Zn-dependent phosphatase families > PP4-class phosphatase complex > regulatory component PP4R2L
Species: Utricularia gibba
Database: MapMan bin assignment (PLAZA 5.0)
Identifier: 18.4.25.1.3.2
Parent bin: Protein modification > phosphorylation > protein serine/threonine phosphatase superfamily > PPP Fe-Zn-dependent phosphatase families > PP4-class phosphatase complex

Genes assigned to this bin (1):
- unitig_747.g21708
